AGORA2 Proteus vulgaris NCTC401: Pyruvate metabolism
Organism: Proteus vulgaris NCTC401
21 reactions and 30 genes.
Reactions are grouped by the subsystem they have in other AGORA2 strains.

- Aminoacetaldehyde + H2O + NAD+ <=> Glycine + 2 H+ + NADH in the cytoplasm. aldehyde dehydrogenase (aminoacetaldehyde, nad[c]) (EC 1.2.1.3), encoded by Proteus_vulgaris_NCTC401__.RAST.CDS.1308.
- CO2 + NADH + Succinyl-CoA => 2-Oxoglutarate + CoA + NAD+ in the cytoplasm. 2-Oxogluterate synthase (EC 1.2.4.2, 1.8.1.4, 2.3.1.61), encoded by Proteus_vulgaris_NCTC401__.RAST.CDS.773 or Proteus_vulgaris_NCTC401__.RAST.CDS.774.
- D-Glyceraldehyde + H+ + NADH <=> Glycerol + NAD+ in the cytoplasm. alcohol dehydrogenase (glycerol) (EC 1.1.1.1), encoded by Proteus_vulgaris_NCTC401__.RAST.CDS.3246 or Proteus_vulgaris_NCTC401__.RAST.CDS.952.
- butanol + NAD+ <=> Butanal + H+ + NADH in the cytoplasm. alcohol dehydrogenase (butanol) (EC 1.1.1.-), encoded by Proteus_vulgaris_NCTC401__.RAST.CDS.3282 and unknown gene.
- L-malate + NADP+ => CO2 + NADPH + Pyruvate in the cytoplasm. Malic Enzyme (NADP) (EC 1.1.1.40), encoded by Proteus_vulgaris_NCTC401__.RAST.CDS.3367.
- D-lactate + NAD+ <=> H+ + NADH + Pyruvate in the cytoplasm. D-Lactate Dehydrogenase (EC 1.1.1.28), encoded by Proteus_vulgaris_NCTC401__.RAST.CDS.3104 or Proteus_vulgaris_NCTC401__.RAST.CDS.1131.
- CoA + Pyruvate => Acetyl-CoA + Formate in the cytoplasm. pyruvate formate lyase (EC 2.3.1.54), encoded by Proteus_vulgaris_NCTC401__.RAST.CDS.1004 or Proteus_vulgaris_NCTC401__.RAST.CDS.1932 or Proteus_vulgaris_NCTC401__.RAST.CDS.3737 or Proteus_vulgaris_NCTC401__.RAST.CDS.1003 or Proteus_vulgaris_NCTC401__.RAST.CDS.1931.
- Acetaldehyde + CoA + NAD+ <=> Acetyl-CoA + H+ + NADH in the cytoplasm. acetaldehyde dehydrogenase (acetylating) (EC 1.2.1.10), encoded by Proteus_vulgaris_NCTC401__.RAST.CDS.1935 or Proteus_vulgaris_NCTC401__.RAST.CDS.3246.
- Acetyl-CoA + Carboxybiotin-carboxyl-carrier protein => Holocarboxylase (biotin covalent bound to Lys residue of apoC) + Malonyl-CoA in the cytoplasm. Acetyl-CoA:carbon-dioxide ligase (ADP-forming) (EC 6.4.1.2), encoded by Proteus_vulgaris_NCTC401__.RAST.CDS.3619 and (Proteus_vulgaris_NCTC401__.RAST.CDS.1604 or Proteus_vulgaris_NCTC401__.RAST.CDS.2993).
- Acetyl-CoA + phosphate <=> Acetyl phosphate + CoA in the cytoplasm. phosphotransacetylase (EC 2.3.1.8), encoded by Proteus_vulgaris_NCTC401__.RAST.CDS.3602.
- Acetate + ATP <=> Acetyl phosphate + ADP in the cytoplasm. acetate kinase (EC 2.7.2.1), encoded by Proteus_vulgaris_NCTC401__.RAST.CDS.3601.
- Acetyl phosphate + H2O => Acetate + H+ + phosphate in the cytoplasm. acylphosphatase (2) (EC 3.6.1.7), encoded by Proteus_vulgaris_NCTC401__.RAST.CDS.1057.
- H2O + Pyruvate + Ubiquinone-8 => Acetate + CO2 + Ubiquinol-8 in the cytoplasm. pyruvate oxidase (EC 1.2.2.2), encoded by Proteus_vulgaris_NCTC401__.RAST.CDS.84.
- H+ + Pyruvate => Acetaldehyde + CO2 in the cytoplasm. pyruvate decarboxylase (EC 4.1.1.1), encoded by Proteus_vulgaris_NCTC401__.RAST.CDS.1129.
- H+ + Oxaloacetate + phosphate <=> CO2 + H2O + Phosphoenolpyruvate in the cytoplasm. phosphoenolpyruvate carboxylase, reversible (EC 4.1.1.31), encoded by Proteus_vulgaris_NCTC401__.RAST.CDS.92.
- glycerone + Phosphoenolpyruvate => Dihydroxyacetone phosphate + Pyruvate in the cytoplasm. Dihydroxyacetone phosphotransferase (EC 2.7.1.121), encoded by Proteus_vulgaris_NCTC401__.RAST.CDS.1752 or Proteus_vulgaris_NCTC401__.RAST.CDS.1752 or Proteus_vulgaris_NCTC401__.RAST.CDS.1752 or Proteus_vulgaris_NCTC401__.RAST.CDS.1751 or Proteus_vulgaris_NCTC401__.RAST.CDS.1752 or Proteus_vulgaris_NCTC401__.RAST.CDS.1750.
- Dihydroxyacetone phosphate => methylglyoxal + phosphate in the cytoplasm. Methylglyoxal Synthase (EC 4.2.3.3), encoded by Proteus_vulgaris_NCTC401__.RAST.CDS.1054.
- Reduced glutathione + methylglyoxal => (R)-S-lactoylglutathionate(1-) in the cytoplasm. Lactoylglutathione Lyase (EC 4.4.1.5), encoded by Proteus_vulgaris_NCTC401__.RAST.CDS.2811.
- H2O + (R)-S-lactoylglutathionate(1-) => Reduced glutathione + H+ + D-lactate in the cytoplasm. Hydroxyacylglutathione Hydrolase (EC 3.1.2.6), encoded by Proteus_vulgaris_NCTC401__.RAST.CDS.2124.
- 2 Ferricytochrome c + D-lactate => 2 Ferrocytochrome C + 2 H+ + Pyruvate in the cytoplasm. D-Lactate dehydrogenase irreversible (EC 1.1.2.4, 1.1.2.5), encoded by Proteus_vulgaris_NCTC401__.RAST.CDS.1131 or Proteus_vulgaris_NCTC401__.RAST.CDS.3104.
- D-lactate + Ubiquinone-8 => Pyruvate + Ubiquinol-8 in the cytoplasm. D-lactate dehydrogenase (EC 1.1.2.4), encoded by Proteus_vulgaris_NCTC401__.RAST.CDS.1131 or Proteus_vulgaris_NCTC401__.RAST.CDS.3104.